Endoderm differentiation
Pan troglodytes pathway, WikiPathways WP2853
This pathway was inferred from Homo sapiens pathway WP2853.gpml (WP2853_r141621) with a 94.0% conversion rate.
Classified as: regulatory pathway

Model depicting endoderm specification based on the literature and highly enriched gene expression profiles via comparison across dozens of independent induced and embryonic pluripotent stem cell lines, following differentiation to multiple lineages (ectoderm, mesoderm, endoderm, embryoid body). The underlying genomic data can be obtained from 
www.synapse.org.

Proteins on this pathway have targeted assays available via the CPTAC Assay Portal.

Steps of the pathway:
- NOG is linked to BMP7
- BMP7 -> BMPR1A
- BMPR1A -> CTNNB1
- CTNNB1 is linked to NOTCH1
- CTNNB1 is linked to CDC73
- NOTCH1 is linked to CTNNB1
- CDC73 is linked to LEO1
- LEO1 is linked to CTNNB1
- LEO1 is linked to CDC73
- LEO1 is linked to RTF1
- RTF1 is linked to STAT1
- RTF1 is linked to PAF1
- RTF1 is linked to CDC73
- RTF1 is linked to CTR9
- STAT1 is linked to EXT1
- PAF1 is linked to CDC73
- PAF1 is linked to LEO1
- PAF1 is linked to RTF1
- CTR9 is linked to PAF1
- CTR9 is linked to CDC73
- CTR9 is linked to RTF1
- CER1 is linked to WNT8A
- TGFB1 is linked to SMAD3
- TGFB1 is linked to SMAD2
- TGFB1 -> SMAD4
- TGFB1 -> PTHLH
- SMAD3 is linked to NOTCH1
- SMAD3 is linked to RAB38
- SMAD3 is linked to DAB2
- SMAD3 -| APC
- SMAD3 is linked to EPB41L5
- SMAD3 is linked to SMAD2
- SMAD3 is linked to SMAD4
- SMAD3 is linked to CTNNB1
- SMAD3 is linked to FOXH1
- SMAD3 is linked to BPTF
- RAB38 is linked to SMAD2
- RAB38 is linked to SMAD4
- SMAD2 drives transcription or translation of NODAL
- SMAD2 is linked to DAB2
- SMAD2 is linked to EPB41L5
- SMAD2 is linked to SMAD4
- SMAD2 is linked to CTNNB1
- SMAD2 is linked to FOXH1
- SMAD2 is linked to BPTF
- SMAD2 drives transcription or translation of NANOG
- NODAL -> SMAD2
- SMAD4 -| APC
- SMAD4 is linked to SMAD3
- SMAD4 is linked to CTNNB1
- SMAD4 is linked to STAT1
- SMAD4 is linked to GATA6
- SMAD4 is linked to GATA4
- APC is linked to SMAD2
- APC is linked to CTNNB1
- GATA6 is linked to NKX2-1
- GATA6 is linked to GATA4
- NKX2-1 is linked to MIXL1
- GATA4 is linked to SMAD3
- GATA4 is linked to SMAD2
- GATA4 is linked to SMAD4
- FOXH1 drives transcription or translation of NODAL
- FOXH1 is linked to SMAD4
- FOXH1 drives transcription or translation of BPTF
- NANOG drives transcription or translation of NODAL
- NANOG is linked to GDF3
- NANOG drives transcription or translation of EOMES
- NANOG is linked to BPTF
- NANOG drives transcription or translation of POU5F1
- NANOG is linked to CDC73
- NANOG is linked to HOXA1
- POU5F1 is linked to LAMC1
- POU5F1 is linked to CTNNB1
- POU5F1 is linked to BPTF
- POU5F1 is linked to PAF1
- POU5F1 is linked to SOX2
- POU5F1 drives transcription or translation of NANOG
- POU5F1 is linked to CDC73
- POU5F1 is linked to LEO1
- POU5F1 is linked to OTX2
- SOX2 drives transcription or translation of DKK1
- SOX2 drives transcription or translation of NOTCH1
- SOX2 is linked to CTNNB1
- SOX2 drives transcription or translation of NKX2-1
- SOX2 is linked to PAF1
- SOX2 drives transcription or translation of NANOG
- SOX2 is linked to POU5F1
- SOX2 is linked to CDC73
- SOX2 is linked to LEO1
- SOX2 drives transcription or translation of PTHLH
- SOX2 is linked to CTR9
- SOX2 drives transcription or translation of ONECUT1
- ONECUT1 drives transcription or translation of FOXA2
- ONECUT1 is linked to NR3C1
- ONECUT1 -> HNF1B
- FOXA2 drives transcription or translation of SOX2
- FOXA2 drives transcription or translation of HHEX
- FOXA2 drives transcription or translation of SIAH2
- OTX2 is linked to MIXL1
- OTX2 is linked to FOXA2
- OTX2 is linked to LHX1
- LHX1 is linked to FOXA2
- HOXA1 is linked to PAX9
- PAX9 is linked to TBX21
- SFRP1 is linked to WNT8A
- WNT3 -> DKK1 (PMID 18403408)
- MIR653 -| MIR653 Targets (Induced in Stem Cells) (PLCH1, WDFY2, SESN1, DDAH1, PBX1, PARP8, HPRT1, TCF4, ACACA, TRERF1)
- MIR653 -| MIR653 Targets (Induced in Ectoderm) (WDFY2, PARP8, RGS10, CUL4B, SESN1, SCHIP1, PLCH1, TRIM5, CEP250, PBX1, SLC2A12, EMSY, ATP8B2, HPRT1, VAV3, TCF4)
- MIR373 -| MIR373 Targets (Induced in Stem Cells) (RARG, GRHL2, ASCC3, NABP2, ZNF462, MBTD1, TOX, TRERF1)
- MIR373 -| TOX3
- MAP2K3 is linked to SMAD3
- MAP2K3 is linked to SMAD2
- MAP2K3 is linked to SMAD4
- ptr-mir-375 (MIR375) -| MIR375 Targets (Induced in Stem Cells) (UBR5, SOX21, C1QBP, ZIC3, TRIM71, DNMT3B, WDHD1, JARID2, CTBP2, MTF2, ZIC5, AEBP2, NCAPG2, ZNF281, GRHL2, TET1)
- ptr-mir-375 (MIR375) -| MIR375 Targets (Induced in Ectoderm) (ELK4, DIP2A, PIAS1, CRTC1, AHDC1, PBX3, NLK, BCORL1, ZFHX4)
- MIR132 -| MIR132 Targets (Induced in Stem Cells) (SFMBT1, MBTD1, LRPPRC, TAF4B, TAF5, FOXO1, FOXN3, WWC1, AEBP2, SP4, RARG)
- MIR132 -| MIR132 Targets (Induced in Ectoderm) (BTAF1, ZFHX4, PAX3, ZBTB17)
- MIR141 -| MIR141 Targets (Induced in Stem Cells) (CDYL, NME1, RFX7, RARG, FOXN3, NAA15, MBTD1, CTBP2, CEBPZ, WWC1, PBX1, KDM4A, SP4, TCF7L1, ZNF462, MAD2L2, AEBP2, ASCC3, TCEAL2, GLI2)
- PRDM14 is linked to WNT8A
- HOXC11 is linked to SMAD3
- HOXC11 is linked to TBX21
- CAND1 is linked to TNRC6C
- TNRC6C is linked to PABPC1
- SOX7 is required for GATA6 (dashed line)
- SOX7 is required for GATA4 (dashed line)
- FOXA1 is linked to DUSP4
- DUSP4 is linked to APP
- ELAVL1 is linked to DUSP5
- EZH2 is linked to CTNNB1
- EZH2 drives transcription or translation of ONECUT1
- EZH2 drives transcription or translation of DUSP2
- JARID2 is linked to GATA4
- JARID2 drives transcription or translation of SOX17
- SOX17 -| LEF1
- SOX17 -| TCF7

Gene products (145): STAT1, NANOG, CDYL, SFMBT1, UBR5, SOX21, C1QBP, BTAF1, ZIC3, PTHLH, EPB41L5, LAMC1, PRDM14, SMAD3, NME1, RTF1, RFX7, TGFB1, NODAL, RARG, BPTF, TRIM71, SOX17, FOXN3, GATA4, MBTD1, HNF1B, NAA15, PAX9, LRPPRC, LEO1, OTX2, CTBP2, CEBPZ, DAB2, WWC1, DNMT3B, SFRP1, GDF3, WDHD1, PBX1, KDM4A, NOTCH1, SP4, HOXA1, EXT1, PAF1, JARID2, PABPC1, EOMES, POU5F1, ONECUT1, TCF7L1, FOXA1, NKX2-1, CTNNB1, TCF7, MIXL1, ZNF462, CTR9, TAF4B, DUSP5, SMAD4, ZFHX4, TAF5, WNT8A, ELAVL1, MAD2L2, CER1, FOXA2, FOXO1, MTF2, DKK1, ZIC5, PAX3, APP, AEBP2, TNRC6C, BMPR1A, TBX21, SMAD2, NCAPG2, CAND1, BMP7, SOX2, ASCC3, NOG, ZBTB17, DUSP4, CDC73, ZNF281, LEF1, HOXC11, GRHL2, TCEAL2, HHEX, GATA6, TET1, GLI2, LHX1, MIR653, ELK4, DIP2A, PIAS1, CRTC1, AHDC1, PBX3, NLK, BCORL1, PLCH1, WDFY2, PARP8, SESN1, RGS10, CUL4B, DDAH1, NABP2, ELP4, SCHIP1, TRIM5, CEP250, PHF6, HPRT1, TCF4, TOX3, SLC2A12, ACACA, EMSY, TOX, TRERF1, ATP8B2, VAV3, MIR373, MIR375, MIR141, NR3C1, DUSP2, EZH2, FOXH1, SIAH2, RAB38, APC, SOX7, MAP2K3, WNT3

Diagram labels: Nucleus
Literature for components:
- DUSP2: PMID 23592794
- FOXH1: PMID 21741376
- SIAH2: PMID 24823357
- APC: PMID 20805471
- SOX7: PMID 15542856
- MAP2K3: PMID 22960178
References:
- Chappell et al. (2013) MYC/MAX control ERK signaling and pluripotency by regulation of dual-specificity phosphatases 2 and 7 Genes Dev. PMID 23592794
- Bourillot et al. (2009) Novel STAT3 target genes exert distinct roles in the inhibition of mesoderm and endoderm differentiation in cooperation with Nanog. Stem Cells. PMID 19544440
- Futaki et al. (2004) Sox7 plays crucial roles in parietal endoderm differentiation in F9 embryonal carcinoma cells through regulating Gata-4 and Gata-6 expression. Mol Cell Biol.. PMID 15542856
- Putzke et al. (2010) Repression of Wnt signaling by a Fer-type nonreceptor tyrosine kinase. Proc Natl Acad Sci USA. PMID 20805471
- Lewis SL et al. (2008) Dkk1 and Wnt3 interact to control head morphogenesis in the mouse. Development. PMID 18403408
- Kim et al. (2011) Chromatin and transcriptional signatures for Nodal signaling during endoderm formation in hESCs Developmental Biology. PMID 21741376
- Sui et al. (2012) FGF signaling via MAPK is required early and improves Activin A-induced definitive endoderm formation from human embryonic stem cells. Biochem Biophys Res Commun.. PMID 22960178
- Tsuneyoshi et al. (2012) The SMAD2/3 corepressor SNON maintains pluripotency through selective repression of mesendodermal genes in human ES cells. Genes Dev.. PMID 23154981
- Kang et al. (2014) Siah ubiquitin ligases modulate nodal signaling during zebrafish embryonic development. Molecules and Cells. PMID 24823357